IMP biosynthesis via salvage pathway in Theropithecus gelada

Class: Purine metabolism. Proteins placed by automatic annotation (unreviewed entries).

Sub-pathway: IMP from AMP
Step 1 of 1: AMP deaminase (EC 3.5.4.6). Genes: AMPD2 (A0A8D2E2E7), AMPD1 (A0A8D2EEN6), AMPD3 (A0A8D2FFZ9)
  AMP + H2O + H(+) = IMP + NH4(+) [RHEA:14777]

Sub-pathway: IMP from hypoxanthine
Step 1 of 1: hypoxanthine phosphoribosyltransferase (EC 2.4.2.8). Genes: ENSTGEG00000002892.1 (A0A8D2E5S7)
  IMP + diphosphate = hypoxanthine + 5-phospho-alpha-D-ribose 1-diphosphate [RHEA:17973]
Step 1 of 1: hypoxanthine phosphoribosyltransferase (EC 2.4.2.8). Genes: HPRT1 (A0A8D2E5C8)
  GMP + diphosphate = guanine + 5-phospho-alpha-D-ribose 1-diphosphate [RHEA:25424]
  IMP + diphosphate = hypoxanthine + 5-phospho-alpha-D-ribose 1-diphosphate [RHEA:17973]
